A KEGG organism pathway
Organism: Desulfovibrio legallii GTC18478
Derived from the reference map by orthology, which does not show that the pathway is active here.
Only part of this genome's gene assignments is listed here.

Reactions
Thiamin monophosphate => Thiamin diphosphate. ATP + Thiamin monophosphate <=> ADP + Thiamin diphosphate (R00617, EC 2.7.4.16). Catalysed by thiamine-monophosphate kinase: thiL (GTC18478_04630).

This pathway is Thiamine metabolism - Desulfovibrio legallii GTC18478.
KEGG pathway dlg00730
Class: Metabolism > Metabolism of cofactors and vitamins
